tRNA modification in Erwinia amylovora ATCC 49946

Genome GCF_000027205.1 (Gammaproteobacteria); 41 of 67 orthologous groups present.

- DusA, tRNA-dihydrouridine synthase (COG0042; EC 1.3.1.91): EAM_RS01550 (WP_004160445.1, 349 aa), EAM_RS05995 (WP_004156761.1, 310 aa), EAM_RS15425 (WP_004155028.1, 321 aa)
- MiaA, tRNA A37 N6-isopentenylltransferase MiaA (COG0324; EC 2.5.1.75): EAM_RS02250 (WP_004160135.1, 316 aa)
- MiaB, tRNA A37 methylthiotransferase MiaB (COG0621; EC 2.8.4.3): EAM_RS05530 (WP_013035942.1, 474 aa)
- TsaB, tRNA A37 threonylcarbamoyladenosine modification protein TsaB (COG1214): EAM_RS09435 (WP_013036072.1, 233 aa)
- TsaC, tRNA A37 threonylcarbamoyladenosine synthetase subunit TsaC/SUA5/YrdC (COG0009; EC 2.7.7.87): EAM_RS01770 (WP_004160359.1, 259 aa), EAM_RS09035 (WP_013036059.1, 206 aa), EAM_RS15505 (WP_004163400.1, 190 aa)
- TsaD, tRNA A37 threonylcarbamoyltransferase TsaD (COG0533; EC 2.3.1.234): EAM_RS14710 (WP_004155209.1, 337 aa)
- TsaE, tRNA A37 threonylcarbamoyladenosine biosynthesis protein TsaE (COG0802): EAM_RS02235 (WP_004160145.1, 158 aa)
- TcdA, tRNA A37 threonylcarbamoyladenosine dehydratase (COG1179): EAM_RS13340 (WP_004155739.1, 266 aa)
- Bud32, tRNA A37 threonylcarbamoyltransferase component Bud32 (COG3642): EAM_RS10115 (WP_004158159.1, 699 aa)
- TrmB, tRNA G46 N7-methylase TrmB (COG0220; EC 2.1.1.33): EAM_RS12530 (WP_004159291.1, 1127 aa), EAM_RS13955 (WP_004155445.1, 239 aa)
- TrmD, tRNA G37 N-methylase TrmD (COG0336; EC 2.1.1.228): EAM_RS12845 (WP_004155937.1, 250 aa)
- MnmA, tRNA U34 2-thiouridine synthase MnmA/TrmU, contains the PP-loop ATPase domain (COG0482; EC 2.8.1.13): EAM_RS07375 (WP_004157201.1, 369 aa)
- MnmC, tRNA U34 5-methylaminomethyl-2-thiouridine-forming methyltransferase MnmC (COG4121; EC 2.1.1.61): EAM_RS11330 (WP_004158710.1, 665 aa)
- MnmE, tRNA U34 5-carboxymethylaminomethyl modifying GTPase MnmE/TrmE (COG0486): EAM_RS16995 (WP_013036320.1, 454 aa)
- MnmG, tRNA U34 5-carboxymethylaminomethyl modifying enzyme MnmG/GidA (COG0445): EAM_RS17125 (WP_004161261.1, 629 aa)
- PcnB, tRNA nucleotidyltransferase/poly(A) polymerase (COG0617; EC 2.7.7.72): EAM_RS03850 (WP_205217198.1, 474 aa), EAM_RS14690 (WP_004155212.1, 408 aa)
- QueA, S-adenosylmethionine:tRNA-ribosyltransferase-isomerase (queuine synthetase) (COG0809; EC 2.4.99.17): EAM_RS04690 (WP_004156246.1, 356 aa)
- QueC, 7-cyano-7-deazaguanine synthase (queuosine biosynthesis) (COG0603; EC 6.3.4.20): EAM_RS04900 (WP_004156314.1, 231 aa)
- QueD, 6-pyruvoyl-tetrahydropterin synthase (COG0720; EC 4.1.2.50): EAM_RS13205 (WP_004155800.1, 119 aa)
- QueE, 7-carboxy-7-deazaguanine synthase NrdG/QueE (COG0602; EC:4.3.99.3): EAM_RS13230 (WP_004155774.1, 223 aa), EAM_RS14995 (WP_004155141.1, 154 aa)
- QueFC, NADPH-dependent 7-cyano-7-deazaguanine reductase QueF, C-terminal domain (COG0780; EC 1.7.1.13): EAM_RS13295 (WP_004155752.1, 281 aa)
- SpoU, tRNA G18 (ribose-2'-O)-methylase SpoU (COG0566; EC 2.1.1.34): EAM_RS00235 (WP_004154764.1, 231 aa), EAM_RS02290 (WP_004160115.1, 245 aa), EAM_RS12715 (WP_004162911.1, 344 aa)
- TadA, tRNA(Arg) A34 adenosine deaminase TadA (COG0590; EC 3.5.4.33): EAM_RS12210 (WP_004159176.1, 159 aa)
- RluF, tRNA(Tyr)-35 pseudouridylate synthase RluF (COG1187): EAM_RS00215 (WP_004154758.1, 288 aa), EAM_RS07385 (WP_004157203.1, 218 aa), EAM_RS09030 (WP_004157741.1, 295 aa), EAM_RS10835 (WP_004158478.1, 234 aa)
- Tgt, Queuine/archaeosine tRNA-ribosyltransferase (COG0343; EC 2.4.2.29): EAM_RS04710 (WP_004156251.1, 376 aa)
- TilS, tRNA(Ile)-lysidine synthase TilS/MesJ or tRNA-C32 2-thiocytidine synthase TtcA (COG0037; EC 6.3.4.19;EC 2.8.1.-): EAM_RS04085 (WP_004159427.1, 433 aa), EAM_RS08785 (WP_004157668.1, 309 aa)
- TmcA, tRNA(Met) C34 N-acetyltransferase TmcA (COG1444; EC 2.3.1.193): EAM_RS11825 (WP_004159006.1, 667 aa)
- Trm4, tRNA-C34 or C48 C5-methylase Trm4/Trm9 (COG0144; EC:2.1.1.229;EC 2.1.1.-): EAM_RS09530 (WP_004157893.1, 478 aa), EAM_RS15535 (WP_004163401.1, 429 aa)
- Trm7, tRNA-C32/G34 (ribose-2'-O)-methylase Trm7 (COG0293; EC 2.1.1.205): EAM_RS15095 (WP_004155118.1, 209 aa)
- TrmA, tRNA/tmRNA/rRNA uracil-C5-methylase, TrmA/RlmC/RlmD family (COG2265; EC 2.1.1.35;EC 2.1.1.189;EC 2.1.1.190): EAM_RS00735 (WP_004154884.1, 367 aa), EAM_RS02065 (WP_004160219.1, 351 aa), EAM_RS13260 (WP_004155763.1, 438 aa)
- TrmJ, tRNA-C32,U32 (ribose-2'-O)-methylase TrmJ or a related methyltransferase (COG0565; EC 2.1.1.200): EAM_RS12155 (WP_004159142.1, 241 aa)
- Dcm, tRNA-C38 C5-methylase DNMT2/TRDMT1 (COG0270; EC 2.1.1.204): EAM_RS00325 (WP_004154781.1, 372 aa), EAM_RS10045 (WP_004158132.1, 469 aa)
- CmoM, tRNA-U34 5-carboxymethoxyuridine methylase CmoM (COG2227; EC:2.1.1.-): EAM_RS00015 (WP_004154710.1, 719 aa), EAM_RS10970 (WP_004158553.1, 243 aa), EAM_RS11925 (WP_004159053.1, 210 aa), EAM_RS14850 (WP_004166224.1, 450 aa)
- TapT, tRNA-U47 aminocarboxypropyltransferase TapT (COG1187; EC:2.5.1.25): EAM_RS00215 (WP_004154758.1, 288 aa), EAM_RS07385 (WP_004157203.1, 218 aa), EAM_RS09030 (WP_004157741.1, 295 aa), EAM_RS10835 (WP_004158478.1, 234 aa)
- TrmL, tRNA(Leu) C34 or U34 (ribose-2'-O)-methylase TrmL, contains SPOUT domain (COG0219; EC 2.1.1.207): EAM_RS00515 (WP_004154828.1, 156 aa)
- TrmN6, tRNA1(Val) A37 N6-methylase TrmN6 (COG4123; EC 2.1.1.223): EAM_RS12315 (WP_004159205.1, 245 aa)
- TrmO, tRNA (Thr-GGU) A37 N6-methylase (COG1720; EC 2.1.1.-): EAM_RS04120 (WP_004159411.1, 235 aa)
- Trm14, tRNA-G6 N2-methylase Trm14 (COG0116; EC 2.1.1.256): EAM_RS06665 (WP_004156973.1, 705 aa)
- TruA, tRNA-U38,U39,U40 pseudouridine synthase TruA (COG0101; EC 5.4.99.12): EAM_RS11270 (WP_004158689.1, 271 aa)
- TruB, tRNA-U55 pseudouridine synthase TruB (COG0130; EC 5.4.99.25): EAM_RS15040 (WP_004155130.1, 314 aa)
- TruD, tRNA(Glu) U13 pseudouridine synthase TruD (COG0585; EC 5.4.99.27): EAM_RS13140 (WP_004155834.1, 349 aa)
Not found in this genome: MiaE (COG4445), Pcc1 (COG2892), Trm11 (COG1041), QueG (COG1600), CCA1 (COG1746), Cgi121 (COG1617), Gcd14 (COG2519), Pus10 (COG1258), SEN2 (COG1676), SelU (COG2603), Tan1 (COG1818), Thg1 (COG4021), TiaS (COG1571), TmcAL (COG1323), Trl1 (COG5324), Trm5 (COG2520), TrmFO (COG1206), CmoB (COG0500), TrmK (COG2384), TrmR (COG4122), TrmY (COG1901), Trm1 (COG1867), Trm10 (COG2419), Tyw1 (COG0731), Tyw3 (COG1590),  (COG2117)
